# Aminoacyl-tRNA biosynthesis - Mangrovibacter phragmitis
KEGG pathway mphg00970
Organism: Mangrovibacter phragmitis (Prokaryotes > Bacteria > Enterobacteria > Mangrovibacter)
Genes are placed on KEGG's reference pathway by orthology. The organism may not use every step.
Class: Genetic Information Processing > Translation

## Reactions
L-Tyrosine => L-Tyrosyl-tRNA(Tyr). ATP + L-Tyrosine + tRNA(Tyr) <=> AMP + Diphosphate + L-Tyrosyl-tRNA(Tyr) (R02918, EC 6.1.1.1). Catalysed by tyrosyl-tRNA synthetase: tyrS (MPHASIOC01_001103).
L-Alanine => L-Alanyl-tRNA. ATP + L-Alanine + tRNA(Ala) <=> AMP + Diphosphate + L-Alanyl-tRNA (R03038, EC 6.1.1.7). Catalysed by alanyl-tRNA synthetase: alaS (MPHASIOC01_003104).
L-Arginine => L-Arginyl-tRNA(Arg). ATP + L-Arginine + tRNA(Arg) <=> AMP + Diphosphate + L-Arginyl-tRNA(Arg) (R03646, EC 6.1.1.19). Catalysed by arginyl-tRNA synthetase: argS (MPHASIOC01_001559).
L-Asparagine => L-Asparaginyl-tRNA(Asn). ATP + L-Asparagine + tRNA(Asn) <=> AMP + Diphosphate + L-Asparaginyl-tRNA(Asn) (R03648, EC 6.1.1.22). Catalysed by asparaginyl-tRNA synthetase: asnS (MPHASIOC01_000613).
L-Cysteine => L-Cysteinyl-tRNA(Cys). ATP + L-Cysteine + tRNA(Cys) <=> AMP + Diphosphate + L-Cysteinyl-tRNA(Cys) (R03650, EC 6.1.1.16). Catalysed by cysteinyl-tRNA synthetase: cysS (MPHASIOC01_004095).
L-Glutamine => Glutaminyl-tRNA. ATP + L-Glutamine + tRNA(Gln) <=> AMP + Diphosphate + Glutaminyl-tRNA (R03652, EC 6.1.1.18). Catalysed by glutaminyl-tRNA synthetase: glnS (MPHASIOC01_003909).
Glycine => Glycyl-tRNA(Gly). ATP + Glycine + tRNA(Gly) <=> AMP + Diphosphate + Glycyl-tRNA(Gly) (R03654, EC 6.1.1.14). Catalysed by glycyl-tRNA synthetase alpha chain: glyQ (MPHASIOC01_000251); glycyl-tRNA synthetase beta chain: glyS (MPHASIOC01_000252).
L-Histidine => L-Histidyl-tRNA(His). ATP + L-Histidine + tRNA(His) <=> AMP + Diphosphate + L-Histidyl-tRNA(His) (R03655, EC 6.1.1.21). Catalysed by histidyl-tRNA synthetase: hisS (MPHASIOC01_002811).
L-Isoleucine => L-Isoleucyl-tRNA(Ile). ATP + L-Isoleucine + tRNA(Ile) <=> AMP + Diphosphate + L-Isoleucyl-tRNA(Ile) (R03656, EC 6.1.1.5). Catalysed by isoleucyl-tRNA synthetase: ileS (MPHASIOC01_004566).
L-Leucine => L-Leucyl-tRNA. ATP + L-Leucine + tRNA(Leu) <=> AMP + Diphosphate + L-Leucyl-tRNA (R03657, EC 6.1.1.4). Catalysed by leucyl-tRNA synthetase: leuS (MPHASIOC01_003935).
L-Lysine => L-Lysyl-tRNA. ATP + L-Lysine + tRNA(Lys) <=> AMP + Diphosphate + L-Lysyl-tRNA (R03658, EC 6.1.1.6). Catalysed by lysyl-tRNA synthetase, class II: lysS (MPHASIOC01_003297).
L-Methionine => L-Methionyl-tRNA. ATP + L-Methionine + tRNA(Met) <=> AMP + Diphosphate + L-Methionyl-tRNA (R03659, EC 6.1.1.10). Catalysed by methionyl-tRNA synthetase: metG (MPHASIOC01_002417).
L-Methionyl-tRNA + 10-Formyltetrahydrofolate <=> Tetrahydrofolate + N-Formylmethionyl-tRNA (R03940, EC 2.1.2.9). Catalysed by methionyl-tRNA formyltransferase: fmt (MPHASIOC01_003764).
L-Phenylalanine => L-Phenylalanyl-tRNA(Phe). ATP + L-Phenylalanine + tRNA(Phe) <=> AMP + Diphosphate + L-Phenylalanyl-tRNA(Phe) (R03660, EC 6.1.1.20). Catalysed by phenylalanyl-tRNA synthetase alpha chain: pheS (MPHASIOC01_001049); phenylalanyl-tRNA synthetase beta chain: pheT (MPHASIOC01_001050).
L-Proline => L-Prolyl-tRNA(Pro). ATP + L-Proline + tRNA(Pro) <=> AMP + Diphosphate + L-Prolyl-tRNA(Pro) (R03661, EC 6.1.1.15). Catalysed by prolyl-tRNA synthetase: proS (MPHASIOC01_004424).
L-Serine => L-Seryl-tRNA(Ser). ATP + L-Serine + tRNA(Ser) <=> AMP + Diphosphate + L-Seryl-tRNA(Ser) (R03662, EC 6.1.1.11). Catalysed by seryl-tRNA synthetase: serS (MPHASIOC01_000583).
L-Threonine => L-Threonyl-tRNA(Thr). ATP + L-Threonine + tRNA(Thr) <=> AMP + Diphosphate + L-Threonyl-tRNA(Thr) (R03663, EC 6.1.1.3). Catalysed by threonyl-tRNA synthetase: thrS (MPHASIOC01_001044).
L-Tryptophan => L-Tryptophanyl-tRNA(Trp). ATP + L-Tryptophan + tRNA(Trp) <=> AMP + Diphosphate + L-Tryptophanyl-tRNA(Trp) (R03664, EC 6.1.1.2). Catalysed by tryptophanyl-tRNA synthetase: trpS (MPHASIOC01_003830).
L-Valine => L-Valyl-tRNA(Val). ATP + L-Valine + tRNA(Val) <=> AMP + Diphosphate + L-Valyl-tRNA(Val) (R03665, EC 6.1.1.9). Catalysed by valyl-tRNA synthetase: MPHASIOC01_004851.
L-Aspartate => L-Aspartyl-tRNA(Asp). tRNA(Asp) + L-Aspartate + ATP <=> L-Aspartyl-tRNA(Asp) + Diphosphate + AMP (R05577, EC 6.1.1.12). Catalysed by aspartyl-tRNA synthetase: aspS (MPHASIOC01_001550).
L-Glutamate => L-Glutamyl-tRNA(Glu). tRNA(Glu) + L-Glutamate + ATP <=> L-Glutamyl-tRNA(Glu) + Diphosphate + AMP (R05578, EC 6.1.1.17). Catalysed by glutamyl-tRNA synthetase: gltX (MPHASIOC01_002693).
L-Serine => L-Seryl-tRNA(Sec). ATP + L-Serine + tRNA(Sec) <=> AMP + Diphosphate + L-Seryl-tRNA(Sec) (R08218, EC 6.1.1.11). Catalysed by seryl-tRNA synthetase: serS.
L-Seryl-tRNA(Sec) => L-Selenocysteinyl-tRNA(Sec). L-Seryl-tRNA(Sec) + Selenophosphoric acid <=> L-Selenocysteinyl-tRNA(Sec) + Orthophosphate (R08219, EC 2.9.1.1). Catalysed by L-seryl-tRNA(Ser) seleniumtransferase: selA (MPHASIOC01_000225), MPHASIOC01_004877.

## Other genes on the map
MPHASIOC01_002689: tRNA-Ala [K14218]
MPHASIOC01_002690: tRNA-Ala [K14218]
MPHASIOC01_002870: tRNA-Ala [K14218]
MPHASIOC01_005160: tRNA-Ala [K14218]
MPHASIOC01_005282: tRNA-Ala [K14218]
MPHASIOC01_002666: tRNA-Arg [K14219]
MPHASIOC01_003099: tRNA-Arg [K14219]
MPHASIOC01_003100: tRNA-Arg [K14219]
MPHASIOC01_003101: tRNA-Arg [K14219]
MPHASIOC01_004092: tRNA-Arg [K14219]
MPHASIOC01_005247: tRNA-Arg [K14219]
MPHASIOC01_001666: tRNA-Asn [K14220]
MPHASIOC01_001675: tRNA-Asn [K14220]
MPHASIOC01_002087: tRNA-Asn [K14220]
MPHASIOC01_002139: tRNA-Asn [K14220]
MPHASIOC01_004405: tRNA-Asp [K14221]
MPHASIOC01_004413: tRNA-Asp [K14221]
MPHASIOC01_005279: tRNA-Asp [K14221]
MPHASIOC01_001603: tRNA-Cys [K14222]
MPHASIOC01_003919: tRNA-Gln [K14223]
MPHASIOC01_003920: tRNA-Gln [K14223]
MPHASIOC01_003922: tRNA-Gln [K14223]
MPHASIOC01_003923: tRNA-Gln [K14223]
MPHASIOC01_003754: tRNA-Glu [K14224]
MPHASIOC01_004416: tRNA-Glu [K14224]
MPHASIOC01_005197: tRNA-Glu [K14224]
MPHASIOC01_005457: tRNA-Glu [K14224]
MPHASIOC01_001604: tRNA-Gly [K14225]
MPHASIOC01_003295: tRNA-Gly [K14225]
MPHASIOC01_004944: tRNA-Gly [K14225]
MPHASIOC01_004945: tRNA-Gly [K14225]
MPHASIOC01_004946: tRNA-Gly [K14225]
MPHASIOC01_005188: tRNA-Gly [K14225]
MPHASIOC01_005246: tRNA-His [K14226]
MPHASIOC01_002871: tRNA-Ile [K14227]
MPHASIOC01_005161: tRNA-Ile [K14227]
MPHASIOC01_005283: tRNA-Ile [K14227]
MPHASIOC01_001602: tRNA-Leu [K14228]
MPHASIOC01_003674: tRNA-Leu [K14228]
MPHASIOC01_003918: tRNA-Leu [K14228]
MPHASIOC01_004696: tRNA-Leu [K14228]
MPHASIOC01_004697: tRNA-Leu [K14228]
MPHASIOC01_004698: tRNA-Leu [K14228]
MPHASIOC01_004842: tRNA-Leu [K14228]
MPHASIOC01_005245: tRNA-Leu [K14228]
MPHASIOC01_000417: tRNA-Lys [K14229]
MPHASIOC01_000419: tRNA-Lys [K14229]
MPHASIOC01_000420: tRNA-Lys [K14229]
MPHASIOC01_000421: tRNA-Lys [K14229]
MPHASIOC01_000904: tRNA-Lys [K14229]
MPHASIOC01_002697: tRNA-Lys [K14229]
MPHASIOC01_003221: tRNA-Met [K14230]
MPHASIOC01_003222: tRNA-Met [K14230]
MPHASIOC01_003532: tRNA-Ile [K14230]
MPHASIOC01_003673: tRNA-Met [K14230]
MPHASIOC01_003917: tRNA-Met [K14230]
MPHASIOC01_003921: tRNA-Met [K14230]
MPHASIOC01_003356: tRNA-Phe [K14231]
MPHASIOC01_004974: tRNA-Phe [K14231]
MPHASIOC01_000270: tRNA-Pro [K14232]
MPHASIOC01_002503: tRNA-Pro [K14232]
MPHASIOC01_005244: tRNA-Pro [K14232]
MPHASIOC01_000641: tRNA-Ser [K14233]
MPHASIOC01_000758: tRNA-Ser [K14233]
MPHASIOC01_000794: tRNA-Ser [K14233]
MPHASIOC01_001664: tRNA-Ser [K14233]
MPHASIOC01_003102: tRNA-Ser [K14233]
MPHASIOC01_004370: tRNA-Thr [K14234]
MPHASIOC01_005157: tRNA-Thr [K14234]
MPHASIOC01_005187: tRNA-Thr [K14234]
MPHASIOC01_005190: tRNA-Thr [K14234]
MPHASIOC01_005278: tRNA-Trp [K14235]
MPHASIOC01_001426: tRNA-Tyr [K14236]
MPHASIOC01_001427: tRNA-Tyr [K14236]
MPHASIOC01_005189: tRNA-Tyr [K14236]
MPHASIOC01_000418: tRNA-Val [K14237]
MPHASIOC01_001075: tRNA-Val [K14237]
MPHASIOC01_001076: tRNA-Val [K14237]
MPHASIOC01_002694: tRNA-Val [K14237]
MPHASIOC01_002695: tRNA-Val [K14237]
MPHASIOC01_002696: tRNA-Val [K14237]
MPHASIOC01_000179: tRNA-Sec [K14238]
